Trehalose biosynthesis in Phytophthora cactorum

Class: Glycan biosynthesis. Proteins placed by automatic annotation (unreviewed entries).

Member: trehalose-phosphatase (EC 3.1.3.12). Genes: PC110_g1552 (A0A329T1E2), PC110_g1099 (A0A329T2N0)
  alpha,alpha-trehalose 6-phosphate + H2O = alpha,alpha-trehalose + phosphate [RHEA:23420]
